Organism: Rattus norvegicus (translated from human by orthology)
Evidence: text mining, prediction, high-throughput screens or automatic expansion of pathway diagrams; not curated as such by hand

Text-mined or predicted regulation:
- Chka acts on [this gene product] [RLIMS-P; PMID 11860271]
- F2rl2 acts on [this gene product] [REACH; PMID 28946017]
- A6JXQ0 induces transcription of [this gene product] [ExTRI; PMID 18081741]
- Hsf1 induces transcription of [this gene product] [ExTRI; PMID 14701757]
- Ncor1 induces transcription of [this gene product] [ExTRI; PMID 23663737]
- Nfia induces transcription of [this gene product] [ExTRI; PMID 17303576]
- Spi1 induces transcription of [this gene product] [ExTRI; PMID 18341989]
- Transcription factors without a cited paper, each regulates transcription of [this gene product]: Esr1, Foxa1, Hnf4a, Tfap2c [PAZAR, DoRothEA confidence D]
- Phosphorylation at Ser498 by F2rl2 [REACH; PMID 28946017]; Chka [RLIMS-P; PMID 11860271]

Target: Bace1
Identifier: P56819
Protein name: Beta-secretase 1